Organism: Digitaria exilis
Source: MapMan bin assignment (PLAZA 5.0)

Gamma-lyase (4):
Dexi6A01G0008120, Dexi6B01G0006900, Dexi9A01G0018270, DexiUA01G0006520

MapMan bin: Amino acid metabolism > degradation > methionine
Identifier: 4.2.9
Parent bin: Amino acid metabolism > degradation
Child terms with annotated genes: Amino acid metabolism > degradation > methionine > methionine gamma-lyase (4)
